Transport, Outer Membrane Porin in Paenibacillus stellifer DSM 14472
Subsystem of EMBL GEMs Paenibacillus stellifer DSM 14472, a genome-scale metabolic model of Paenibacillus stellifer DSM 14472. It holds 57 reactions and 3 genes.
The model file names no subsystems; reactions are grouped by the subsystem or pathway that their identifiers have in BiGG, VMH, KEGG or MetaCyc, so a group may be only a fragment of its pathway.

- 4-Aminobutanoate [extracellular space] ⇌ 4-Aminobutanoate [periplasm]. 4-aminobutyrate transport via diffusion (extracellular to periplasm), no gene assigned.
- N-Acetylmuramate [extracellular space] → N-Acetylmuramate [periplasm]. N-acetylmuramate transport via diffusion (extracellular to periplasm), no gene assigned.
- Acetate [extracellular space] ⇌ Acetate [periplasm]. Acetate transport via diffusion (extracellular to periplasm), encoded by WP_038692939.1.
- Adenine [extracellular space] ⇌ Adenine [periplasm]. Adenine transport via diffusion (extracellular to periplasm), no gene assigned.
- L-Arabinose [extracellular space] ⇌ L-Arabinose [periplasm]. L-arabinose transport via diffusion (extracellular to periplasm), no gene assigned.
- L-Ascorbate [extracellular space] ⇌ L-Ascorbate [periplasm]. L-ascorbate transport via diffusion (extracellular to periplasm), no gene assigned.
- Butyrate (n-C4:0) [extracellular space] ⇌ Butyrate (n-C4:0) [periplasm]. Butyrate transport via diffusion (extracellular to periplasm), encoded by WP_038692939.1.
- Calcium [extracellular space] ⇌ Calcium [periplasm]. Calcium (Ca+2) transport via diffusion (extracellular to periplasm) (EC 3.6.3.8), encoded by WP_038692939.1.
- Cadmium [extracellular space] ⇌ Cadmium [periplasm]. Cadmium (Cd+2) transport via diffusion (extracellular to periplasm), encoded by WP_038692939.1.
- N,N'-diacetylchitobiose [extracellular space] ⇌ N,N'-diacetylchitobiose [periplasm]. Chitobiose transport via diffusion (extracellular to periplasm), no gene assigned.
- Chloride [extracellular space] ⇌ Chloride [periplasm]. Chloride (Cl-1) transport via diffusion (extracellular to periplasm), encoded by WP_038692939.1.
- CO2 [extracellular space] ⇌ CO2 [periplasm]. CO2 transport via diffusion (extracellular to periplasm), encoded by WP_038692939.1.
- Co2+ [extracellular space] ⇌ Co2+ [periplasm]. Cobalt (Co+2) transport via diffusion (extracellular to periplasm), encoded by WP_038692939.1.
- Cu2+ [extracellular space] ⇌ Cu2+ [periplasm]. Copper (Cu+2) transport via diffusion (extracellular to periplasm), encoded by WP_038692939.1.
- L-Cysteine [extracellular space] ⇌ L-Cysteine [periplasm]. L-cysteine transport via diffusion (extracellular to periplasm), no gene assigned.
- D Arabinose [extracellular space] ⇌ D Arabinose [periplasm]. D-arabinose transport via diffusion (extracellular to periplasm), encoded by WP_038694200.1.
- Ethanol [extracellular space] ⇌ Ethanol [periplasm]. Ethanol transport via diffusion (extracellular to periplasm), encoded by WP_038692939.1.
- Fe2+ [extracellular space] ⇌ Fe2+ [periplasm]. Iron (II) transport via diffusion (extracellular to periplasm), encoded by WP_038692939.1.
- Formate [extracellular space] ⇌ Formate [periplasm]. Formate transport via diffusion (extracellular to periplasm), encoded by WP_038692939.1.
- D-Galactose [extracellular space] ⇌ D-Galactose [periplasm]. D-galactose transport via diffusion (extracellular to periplasm), no gene assigned.
- D-Galacturonate [extracellular space] ⇌ D-Galacturonate [periplasm]. D-galacturonate transport via diffusion (extracellular to periplasm), encoded by WP_038692939.1.
- D-Glucose [extracellular space] ⇌ D-Glucose [periplasm]. Glucose transport via diffusion (extracellular to periplasm), no gene assigned.
- D-Glucuronate [extracellular space] ⇌ D-Glucuronate [periplasm]. D-glucuronat transport via diffusion (extracellular to periplasm), encoded by WP_038692939.1.
- Glycerol [extracellular space] ⇌ Glycerol [periplasm]. Glycerol transport via diffusion (extracellular to periplasm), encoded by WP_038692939.1.
- H2O [extracellular space] ⇌ H2O [periplasm]. H2O transport via diffusion (extracellular to periplasm), encoded by WP_038692939.1 or WP_052099126.1 (can also be spontaneous).
- H2 [extracellular space] ⇌ H2 [periplasm]. Hydrogen transport via diffusion (extracellular to periplasm), encoded by WP_038692939.1.
- H+ [extracellular space] ⇌ H+ [periplasm]. Proton transport via diffusion (extracellular to periplasm), encoded by WP_038692939.1.
- Hypoxanthine [extracellular space] ⇌ Hypoxanthine [periplasm]. Hypoxanthine transport via diffusion (extracellular to periplasm), encoded by WP_038692939.1.
- L-Isoleucine [extracellular space] ⇌ L-Isoleucine [periplasm]. L-isoleucine transport via diffusion (extracellular to periplasm), encoded by WP_038692939.1.
- Potassium [extracellular space] ⇌ Potassium [periplasm]. Potassium transport via diffusion (extracellular to periplasm), encoded by WP_038692939.1.
- L-alanine-L-glutamate [extracellular space] ⇌ L-alanine-L-glutamate [periplasm]. L-alanyl-L-glutamate transport via diffusion (extracellular to periplasm), no gene assigned.
- L-Leucine [extracellular space] ⇌ L-Leucine [periplasm]. L-leucine transport via diffusion (extracellular to periplasm), encoded by WP_038692939.1.
- L-Lysine [extracellular space] ⇌ L-Lysine [periplasm]. L-lysine transport via diffusion (extracellular to periplasm), encoded by WP_038692939.1.
- Melibiose [extracellular space] ⇌ Melibiose [periplasm]. Melibiose transport via diffusion (extracellular to periplasm), no gene assigned.
- Methanol [extracellular space] ⇌ Methanol [periplasm]. Methanol transport via diffusion (extracellular to periplasm), encoded by WP_038692939.1.
- Magnesium [extracellular space] ⇌ Magnesium [periplasm]. Magnesium (Mg+2) transport via diffusion (extracellular to periplasm), encoded by WP_038692939.1.
- Mn2+ [extracellular space] ⇌ Mn2+ [periplasm]. Manganese (Mn+2) transport via diffusion (extracellular to periplasm), encoded by WP_038692939.1.
- Molybdate [extracellular space] ⇌ Molybdate [periplasm]. Molybdate transport via diffusion (extracellular to periplasm), encoded by WP_038692939.1.
- Methanesulfonate [extracellular space] ⇌ Methanesulfonate [periplasm]. Methanesulfonate transport via diffusion (extracellular to periplasm), encoded by WP_038692939.1.
- Sodium [extracellular space] ⇌ Sodium [periplasm]. Sodium transport via diffusion (extracellular to periplasm), encoded by WP_038692939.1.
- Ammonium [extracellular space] ⇌ Ammonium [periplasm]. Ammonia transport via diffusion (extracellular to periplasm), encoded by WP_038692939.1 (can also be spontaneous).
- Nickel [extracellular space] ⇌ Nickel [periplasm]. Nickel transport via diffusion (extracellular to periplasm), encoded by WP_038692939.1.
- Nitrite [extracellular space] ⇌ Nitrite [periplasm]. Nitrite transport via diffusion (extracellular to periplasm), encoded by WP_038692939.1.
- Nitrate [extracellular space] ⇌ Nitrate [periplasm]. Nitrate transport via diffusion (extracellular to periplasm), encoded by WP_038692939.1.
- Phosphate [extracellular space] ⇌ Phosphate [periplasm]. Phosphate transport via diffusion (extracellular to periplasm), encoded by WP_038692939.1.
- Putrescine [extracellular space] ⇌ Putrescine [periplasm]. Putrescine transport via diffusion (extracellular to periplasm), no gene assigned.
- Pyruvate [extracellular space] ⇌ Pyruvate [periplasm]. Pyruvate transport via diffusion (extracellular to periplasm), encoded by WP_038692939.1.
- Raffinose [extracellular space] ⇌ Raffinose [periplasm]. Raffinose transport transport via diffusion extracellular to periplasm, encoded by WP_038694200.1.
- Salicin [extracellular space] ⇌ Salicin [periplasm]. Salicin transport transport via diffusion extracellular to periplasm, encoded by WP_038694200.1.
- Sulfite [extracellular space] ⇌ Sulfite [periplasm]. Sulfite transport via diffusion (extracellular to periplasm), encoded by WP_038692939.1.
- Sulfate [extracellular space] ⇌ Sulfate [periplasm]. Sulfate transport via diffusion (extracellular to periplasm), encoded by WP_038692939.1.
- Sucrose [extracellular space] ⇌ Sucrose [periplasm]. Sucrose transport transport via diffusion (extracellular to periplasm), no gene assigned.
- Sulfoacetate [extracellular space] ⇌ Sulfoacetate [periplasm]. Sulfoaceate transport via diffusion (extracellular to periplasm), encoded by WP_038692939.1.
- Thiosulfate [extracellular space] ⇌ Thiosulfate [periplasm]. Thiosulfate transport via diffusion (extracellular to periplasm), encoded by WP_038692939.1.
- Uracil [extracellular space] ⇌ Uracil [periplasm]. Uracil transport via diffusion (extracellular to periplasm), no gene assigned.
- L-Valine [extracellular space] ⇌ L-Valine [periplasm]. L-valine transport via diffusion (extracellular to periplasm), encoded by WP_038692939.1.
- Zinc [extracellular space] ⇌ Zinc [periplasm]. Zinc (Zn+2) transport via diffusion (extracellular to periplasm), encoded by WP_038692939.1.

Genes: WP_038692939.1, WP_038694200.1, WP_052099126.1